One subsystem of EMBL GEMs Bacillus methanolicus MGA3, a genome-scale metabolic model of Bacillus methanolicus MGA3: 3 reactions and 3 genes.
The model file names no subsystems; reactions are grouped by the subsystem or pathway that their identifiers have in BiGG, VMH, KEGG or MetaCyc, so a group may be only a fragment of its pathway.

1. Deoxyadenosine kinase, EC 2.7.1.76
   ATP + Deoxyadenosine → ADP + DAMP + H+  (cytosol)
   Genes: WP_003349806.1

2. Deoxyguanosine kinase, EC 2.7.1.113, 2.7.1.145, 2.7.1.74
   ATP + Deoxyguanosine → ADP + DGMP + H+  (cytosol)
   Genes: WP_003349807.1

3. Nucleoside diphosphate kinase  ATPIDP, EC 2.7.4.6
   ATP + IDP → ADP + ITP  (cytosol)
   Genes: WP_004435287.1

Subsystem: Purine metabolism